EMBL GEMs Meiothermus rufus DSM 22234, a genome-scale metabolic model of Meiothermus rufus DSM 22234: subsystems with one or two reactions
The model file names no subsystems; reactions are grouped by the subsystem or pathway that their identifiers have in BiGG, VMH, KEGG or MetaCyc, so a group may be only a fragment of its pathway.

- Coenzyme A + 3-Oxoadipyl-CoA -> Acetyl-CoA + Succinyl-CoA in the cytosol. 3-oxoadipyl-CoA thiolase (EC 2.3.1.174), encoded by WP_027881652.1.
Subsystem: Benzoate degradation

- 4-Aminobutanal + H2O + Nicotinamide adenine dinucleotide phosphate -> 4-Aminobutanoate + 2 H+ + Nicotinamide adenine dinucleotide phosphate - reduced in the cytosol. 4-Aminobutyraldehyde:NAD+ oxidoreductase (EC 1.2.1.3), encoded by WP_027883029.1.
Subsystem: Urea cycle and metabolism of amino groups

- 5-Carboxymethyl-2-hydroxymuconate -> 5-Carboxy-2-oxohept-3-enedioate in the cytosol. 5 carboxymethyl 2 hydroxymuconate delta isomerase (EC 5.3.3.10), no gene assigned.
- 2-Hydroxyhepta-2-4-dienedioate <-> 2-Oxohept-3-ene-1,7-dioate in the cytosol. 2-hydroxyhepta-2,4-diene-1,7-dioate isomerase, encoded by WP_027881663.1 or WP_027882306.1.
Subsystem: Tyrosine metabolism

- N-Acetyl-D-glucosamine 6-phosphate <-> N-Acetyl-D-glucosamine 1-phosphate in the cytosol. Phosphoacetylglucosamine mutase (EC 5.4.2.3), no gene assigned.
Subsystem: Aminosugars metabolism

- (S)-2-Acetolactate + H+ -> CO2 + R Acetoin in the cytosol. Acetolactate decarboxylase (EC 4.1.1.5), no gene assigned.
Subsystem: Carbohydrate Metabolism

- Acetyl phosphate + H2O -> Acetate + H+ + Phosphate in the cytosol. Acylphosphatase (2) (EC 3.6.1.7), encoded by WP_027882208.1.
Subsystem: Pyruvate Met

- 5-amino-1-(5-phospho-D-ribosyl)imidazole + 2 H+ -> 4-Amino-5-hydroxymethyl-2-methylpyrimidine + Glycolaldehyde + Phosphate in the cytosol. 4 amino 5 hydroxymethyl 2 methylpyrimidine synthetase, encoded by WP_027881681.1.
Subsystem: Thiamine metabolism

- 5-amino-1-(5-phospho-D-ribosyl)imidazole + CO2 <-> 5-amino-1-(5-phospho-D-ribosyl)imidazole-4-carboxylate + H+ in the cytosol. Phosphoribosylaminoimidazole carboxylase (EC 4.1.1.21), encoded by WP_027882589.1 and WP_027882590.1.
Subsystem: IMP Biosynthesis

- 2-Oxoglutarate + D-Alanine <-> D-Glutamate + Pyruvate in the cytosol. D-alanine transaminase (EC 2.6.1.21), encoded by WP_027881335.1.
Subsystem: Stickland Reaction

- D-Glyceraldehyde + H+ + Nicotinamide adenine dinucleotide phosphate - reduced -> Glycerol + Nicotinamide adenine dinucleotide phosphate in the cytosol. Alcohol dehydrogenase  glycerol  NADP (EC 1.1.1.72), encoded by WP_027881791.1.
- D-Glyceraldehyde + H2O + Nicotinamide adenine dinucleotide -> (R)-Glycerate + 2 H+ + Nicotinamide adenine dinucleotide - reduced in the cytosol. D-Glyceraldehyde dehydrogenase (EC 1.2.1.3), encoded by WP_027883029.1.
Subsystem: Glycerolipid metabolism

- Formaldehyde + H2O + Nicotinamide adenine dinucleotide -> Formate + 2 H+ + Nicotinamide adenine dinucleotide - reduced in the cytosol. Aldehyde dehydrogenase  formaldehyde  NAD (EC 1.2.1.46), encoded by WP_027883029.1.
Subsystem: Redox Metabolism

- H2O + Nicotinamide adenine dinucleotide + Indole 3 acetaldehyde -> 2 H+ + Nicotinamide adenine dinucleotide - reduced + Indole 3 acetate in the cytosol. Aldehyde dehydrogenase (indole-3-acetaldehyde, NAD) (EC 1.2.1.3), no gene assigned.
- 2-Oxoglutarate + L-Tryptophan <-> L-Glutamate + Indolepyruvate in the cytosol. Tryptophan transaminase (EC 2.6.1.27), encoded by WP_027881970.1 or WP_027882354.1 or WP_027882713.1 or WP_036270536.1.
Subsystem: Tryptophan metabolism

- 2-Demethylmenaquinone 8 + S-Adenosyl-L-methionine + H+ -> S-Adenosyl-L-homocysteine + Menaquinol 8 in the cytosol. S-adenosylmethione:2-demthylmenaquinone methyltransferase (menaquinone 8), encoded by WP_027882957.1.
Subsystem: Ubiquinone Biosynthesis

- Beta-Alanine + Pyruvate <-> L-Alanine + Malonate semialdehyde in the cytosol. B alanine pyruvate aminotransferase (EC 2.6.1.18), no gene assigned.
Subsystem: beta-Alanine metabolism

- Betaine aldehyde + H2O + Nicotinamide adenine dinucleotide phosphate -> Glycine betaine + 2 H+ + Nicotinamide adenine dinucleotide phosphate - reduced in the cytosol. Betaine-aldehyde dehydrogenase (EC 1.2.1.8), no gene assigned.
Subsystem: Alternate Carbon and Nitrogen source, Amines and Polyamines Metabolism

- Nicotinamide adenine dinucleotide + R R 2 3 Butanediol <-> H+ + Nicotinamide adenine dinucleotide - reduced + R Acetoin in the cytosol. R R  butanediol dehydrogenase (EC 1.1.1.4), encoded by WP_027883080.1.
- CO2 + H2O <-> H+ + Bicarbonate in the cytosol. HCO3 equilibration reaction (EC 4.2.1.1), spontaneous (no gene).
Subsystem: Butanoate metabolism

- Choline + Nicotinamide adenine dinucleotide -> Betaine aldehyde + H+ + Nicotinamide adenine dinucleotide - reduced in the cytosol. Choline dehydrogenase (EC 1.1.1.1), encoded by WP_027881267.1.
- D-Alanine + H2O + O2 -> Hydrogen peroxide + Ammonium + Pyruvate in the cytosol. D amino acid oxidase (EC 1.4.3.3), encoded by WP_027881360.1.
Subsystem: Other Amino Acid Metabolism

- 2-Dehydro-3-deoxy-D-gluconate [extracellular space] + H+ [extracellular space] <-> 2-Dehydro-3-deoxy-D-gluconate [cytosol] + H+ [cytosol]. 2-dehydro-3-deoxy-D-gluconate transport via proton symport, reversible, no gene assigned.
- H+ [extracellular space] + D-Sorbitol [extracellular space] -> H+ [cytosol] + D-Sorbitol [cytosol]. D sorbitol transport in via proton symport, no gene assigned.
Subsystem: Secondary transporters

- 2,3-Dihydrodipicolinate + H+ + Nicotinamide adenine dinucleotide - reduced <-> Nicotinamide adenine dinucleotide + 2,3,4,5-Tetrahydrodipicolinate in the cytosol. Dihydrodipicolinate reductase (NADH) reversible (EC 1.3.1.26), no gene assigned.
Subsystem: Lysine biosynthesis

- (S)-Dihydroorotate + Menaquinone 6 <-> Orotate + Menaquinol 6 in the cytosol. DHORD3 (EC 1.3.3.1), encoded by WP_027883004.1.
Subsystem: UTP/CTP de novo Synthesis

- 5,6-dihydrouracil + Nicotinamide adenine dinucleotide phosphate <-> H+ + Nicotinamide adenine dinucleotide phosphate - reduced + Uracil in the cytosol. Dihydrouracil dehydrogenase (NADP) (EC 1.3.1.2), encoded by WP_027881586.1.
Subsystem: Pyrimidine catabolism

- D-Fructose 1-phosphate <-> Dihydroxyacetone phosphate + D-Glyceraldehyde in the cytosol. D Fructose 1 phosphate D glyceraldehyde 3 phosphate lyase (EC 4.1.2.13), encoded by WP_027881266.1 or WP_027881454.1.
- Nicotinamide adenine dinucleotide + D-Sorbitol -> D-Fructose + H+ + Nicotinamide adenine dinucleotide - reduced in the cytosol. D sorbitol dehydrogenase  D fructose producing (EC 1.1.1.15), encoded by WP_027881803.1.
Subsystem: Fructose and mannose metabolism

- Formate + Nicotinamide adenine dinucleotide -> CO2 + Nicotinamide adenine dinucleotide - reduced in the cytosol. Formate dehydrogenase (EC 1.2.1.2), encoded by WP_027882011.1 and WP_027882012.1.
Subsystem: Methane metabolism

- CO2 + H+ + Ferredoxin (reduced form 4:2) -> Formate + Ferredoxin (oxidized form 4:2) in the cytosol. Formate Dehydrogenase(Ferredoxin dependent), encoded by WP_027883436.1.
- H+ + 5,10-Methylenetetrahydrofolate + 2 Nicotinamide adenine dinucleotide - reduced + Ferredoxin (oxidized form 4:2) <-> 5-Methyltetrahydrofolate + 2 Nicotinamide adenine dinucleotide + Ferredoxin (reduced form 4:2) in the cytosol. 5,10-methylenetetrahydrofolate reductase (Ferredoxin) Electron bifurcating, no gene assigned.
Subsystem: Wood Ljungadhl Pathway

- O2 + Taurine + Flavin mononucleotide reduced -> FMN + H+ + H2O + Sulfite + Aminoacetaldehyde in the cytosol. FMN dependent monooxygenase  taurine, no gene assigned.
Subsystem: Phosphate and sulfur

- 5,6,7,8-Tetrahydrofolate + S Aminomethyldihydrolipoylprotein -> 5,10-Methylenetetrahydrofolate + Ammonium + Dihydrolipolprotein in the cytosol. Glycine cleavage complex (EC 2.1.2.10), encoded by WP_027881991.1 or (WP_027881990.1 and WP_027881991.1).
Subsystem: One carbon pool by folate

- D-Glucarate [extracellular space] + H+ [extracellular space] <-> D-Glucarate [cytosol] + H+ [cytosol]. D-glucarate transport via proton symport, reversible, encoded by WP_027881239.1.
Subsystem: Putative Transporters

- 3 H2O + Beta-1,3/1,4-glucan (Barley, n=4, Glc beta1->3,4 Glc) -> 4 D-Glucose in the cytosol. Glucan hydrolysis by beta-1,4- and beta-1,3 glucosidase, encoded by WP_051195624.1.
- 5 H2O + Beta-1,3/1,4-glucan (Barley, n=6, Glc beta1->3,4 Glc) -> 6 D-Glucose in the cytosol. Glucan hydrolysis by beta-1,4- and beta-1,3 glucosidase, encoded by WP_051195624.1.
Subsystem: Glucan Metabolism

- ATP + (R)-Glycerate -> 3-Phospho-D-glycerate + ADP + H+ in the cytosol. Glycerate kinase (EC 2.7.1.31), encoded by WP_027883307.1.
Subsystem: Glyoxylate Metabolism

- Isocitrate + Nicotinamide adenine dinucleotide <-> 2-Oxoglutarate + CO2 + Nicotinamide adenine dinucleotide - reduced in the cytosol. Isocitrate dehydrogenase (NAD) (EC 1.1.1.41), encoded by WP_027882558.1.
Subsystem: Citrate cycle (TCA cycle)

- Potassium [cytosol] + H+ [extracellular space] -> H+ [cytosol] + Potassium [extracellular space]. Potassium transport out via proton antiport, encoded by WP_027881963.1 or WP_027881964.1 or WP_027881966.1 or WP_027881967.1 or WP_027881968.1 or WP_027881969.1.
Subsystem: Channel-type facilitator

- 14 H2O + Laminarin (n=30 repeat units, beta -1,3 glc) -> 15 Laminaribiose in the extracellular space. Laminarinase (extracellular), encoded by WP_051195624.1.
Subsystem: Laminarine Metabolism

- H2O + Maltose -> 2 D-Glucose in the cytosol. Alpha glucosidase (EC 3.2.1.20), encoded by WP_027881402.1 or WP_027883289.1.
Subsystem: Starch and sucrose metabolism

- 2-C-methyl-D-erythritol 2,4-cyclodiphosphate + H+ -> 1-hydroxy-2-methyl-2-(E)-butenyl 4-diphosphate + H2O in the cytosol. 2C-methyl-D-erythritol 2,4 cyclodiphosphate dehydratase, encoded by WP_027881222.1.
Subsystem: Polyprenyl Metabolism

- Coenzyme A + Nicotinamide adenine dinucleotide + Propanal <-> H+ + Nicotinamide adenine dinucleotide - reduced + Propanoyl-CoA in the cytosol. Methylmalonate-semialdehyde dehydrogenase (propanol) (EC 1.2.1.87), encoded by WP_027881804.1.
Subsystem: 1 2 Propanediol Catabolism

- Coenzyme A + Malonate semialdehyde + Nicotinamide adenine dinucleotide -> Acetyl-CoA + CO2 + Nicotinamide adenine dinucleotide - reduced in the cytosol. Methylmalonate-semialdehyde dehydrogenase (malonic semialdehyde) (EC 1.2.1.27), encoded by WP_027881804.1.
Subsystem: Inositol Metabolism

- Nicotinamide adenine dinucleotide + D-Mannitol -> D-Fructose + H+ + Nicotinamide adenine dinucleotide - reduced in the cytosol. Mannitol dehydrogenase (fructose) (EC 1.1.1.67), encoded by WP_027881801.1.
- Nicotinamide adenine dinucleotide + D-Mannitol <-> H+ + D-Mannose + Nicotinamide adenine dinucleotide - reduced in the cytosol. Mannitol dehydrogenase (EC 1.1.1.255), encoded by WP_027881801.1.
Subsystem: Mannitol Metabolism

- H+ + Ammonia <-> Ammonium in the cytosol. Ammomnium proton dissociation, spontaneous (no gene).
Subsystem: Other

- ATP + H2O -> ADP + H+ + Phosphate in the cytosol. Nucleoside-triphosphatase (ATP) (EC 3.6.4.9), encoded by WP_027881236.1 or WP_027881410.1.
- ATP + H2O -> ADP + H+ + Phosphate in the cytosol. ATP maintenance requirement (EC 3.6.1.15, 3.6.1.3, 3.6.1.5), spontaneous (no gene).
Subsystem: Biomass and maintenance functions

- H+ + Oxalate -> CO2 + Formate in the cytosol. Oxalate decarboxylase (EC 4.1.1.2), no gene assigned.
Subsystem: Photorespiration/Glyoxylate Degredation

- Chorismate + Ammonium -> 4-amino-4-deoxychorismate + H2O in the cytosol. PABB (EC 2.6.1.85), no gene assigned.
Subsystem: Folate biosynthesis

- H+ + Pyruvate + Lipoamide -> CO2 + S-Acetyldihydrolipoamide in the cytosol. Pyruvate dehydrogenase (lipoamide) (EC 1.2.4.1), encoded by WP_027881208.1.
- Coenzyme A + S-Acetyldihydrolipoamide <-> Acetyl-CoA + Dihydrolipoamide in the cytosol. Pyruvate dehydrogenase (dihydrolipoamide) reversible (EC 2.3.1.12), encoded by WP_027881207.1.
Subsystem: Gluconeogenesis

- ATP + Diphosphate -> ADP + Inorganic triphosphate in the cytosol. Polyphosphate kinase, encoded by WP_027883417.1.
- ATP + Phosphate -> ADP + Diphosphate in the cytosol. Polyphosphate kinase, encoded by WP_027883417.1.
Subsystem: Respiration

- D-4'-Phosphopantothenate + ATP + L-Cysteine -> N-((R)-4-Phosphopantothenoyl)-L-cysteine + AMP + H+ + Diphosphate in the cytosol. 4'-Phosphopantothenate:L-cysteine ligase (EC 6.3.2.5), encoded by WP_027881685.1.
Subsystem: CoA Biosynthesis

- ATP + D-Ribulose 5-phosphate -> ADP + H+ + D-Ribulose 1,5-bisphosphate in the cytosol. Phosphoribulokinase (EC 2.7.1.19), encoded by WP_027881264.1.
Subsystem: Calvin cycle/Pentose phosphate pathway

- O2 + Pyridoxine -> Hydrogen peroxide + Pyridoxal in the cytosol. Pyridoxine oxidase (EC 1.4.3.5), encoded by WP_027881428.1 or WP_051195787.1.
Subsystem: Vitamin B6 metabolism

- 2 Hydrogen peroxide + Pyridoxamine -> 2 H2O + Ammonium + 0.5 O2 + Pyridoxal in the cytosol. Pyridoxal oxidase (EC 1.4.3.5), encoded by WP_027881428.1.
Subsystem: Pyridoxine Metabolism

- ATP [cytosol] + H2O [cytosol] + Raffinose [extracellular space] -> ADP [cytosol] + H+ [cytosol] + Phosphate [cytosol] + Raffinose [cytosol]. Raffinose transport via ABC system (import), encoded by WP_027882867.1 and WP_027883153.1 and WP_027883154.1.
Subsystem: ATP-driven transport

- O2 + D-Ribulose 1,5-bisphosphate -> 2-Phosphoglycolate + 3-Phospho-D-glycerate + 2 H+ in the cytosol. Ribulose-bisphosphate carboxylase (EC 4.1.1.39), encoded by WP_027881261.1 and WP_027881262.1.
Subsystem: Carbon fixation

- Isochorismate + Succinic semialdehyde -> 2-Succinyl-6-hydroxy-2,4-cyclohexadiene-1-carboxylate + Pyruvate in the cytosol. SHCHCS, no gene assigned.
Subsystem: Cofactor Metabolism

- Pyruvate + L-Serine <-> L-Alanine + Hydroxypyruvate in the cytosol. Serine-pyruvate aminotransferase (EC 2.6.1.51), encoded by WP_027883262.1.
Subsystem: Alanine, aspartate and glutamate metabolism

- H+ + Nicotinamide adenine dinucleotide phosphate - reduced + Succinyl-CoA <-> Coenzyme A + Nicotinamide adenine dinucleotide phosphate + Succinic semialdehyde in the cytosol. Succinyl-coA reductase (NADPH) (EC 1.2.1.76), encoded by WP_027883164.1.
Subsystem: Oxidoreduction of electron transfer metabolites

- 8 H+ + Sulfite + 6 Reduced ferredoxin -> 3 H2O + Hydrogen sulfide + 6 Oxidized ferredoxin in the cytosol. Ferredoxin-sulfite reductase (EC 1.8.7.1), encoded by WP_027882618.1.
Subsystem: Sulfur Cysteine and methionine metabolism

- DTDP-L-rhamnose + Nicotinamide adenine dinucleotide phosphate <-> DTDP-4-dehydro-6-deoxy-L-mannose + H+ + Nicotinamide adenine dinucleotide phosphate - reduced in the cytosol. DTDP-4-dehydrorhamnose reductase (EC 1.1.1.133), encoded by WP_027883122.1.
Subsystem: Lipopolysaccharide biosynthesis

- Hydrogen peroxide + Reduced thioredoxin -> 2 H2O + Oxidized thioredoxin in the cytosol. Hydrogen peroxide reductase (thioredoxin) (EC 1.11.1.16), encoded by (WP_027881157.1 and WP_027881669.1) or (WP_027881669.1 and WP_036270093.1).
Subsystem: Cofactor and Prosthetic Group Metabolism

- H2O + UDP-N-acetyl-D-glucosamine -> N-Acetyl-D-mannosamine + H+ + UDP in the cytosol. UDP-N-acetyl-D-glucosamine 2-epimerase (Hydrolysis) (EC 5.1.3.7), encoded by WP_027882190.1.
Subsystem: Aminosugar metabolism

- H2O + Xylan (12 backbone units, 3 glcur side chain) -> Xylan (4 backbone units, 1 glcur side chain) + Xylan (8 backbone units, 2 glcur side chain) in the extracellular space. Xylanase (endo-acting) (extracellular), encoded by WP_027881275.1.
- H2O + Xylan (8 backbone units, 2 glcur side chain) -> 2 Xylan (4 backbone units, 1 glcur side chain) in the extracellular space. Xylanase (endo-acting) (extracellular), encoded by WP_027881275.1.
Subsystem: Xylan Metabolism